Molybdopterin biosynthesis in Paenibacillus protaetiae

Class: Cofactor biosynthesis. Proteins placed by automatic annotation (unreviewed entries).

Member: GTP 3',8-cyclase (EC 4.1.99.22). Genes: moaA (ET464_00460, A0A4P6ERM1)
  GTP + AH2 + S-adenosyl-L-methionine = (8S)-3',8-cyclo-7,8-dihydroguanosine 5'-triphosphate + 5'-deoxyadenosine + L-methionine + A + H(+) [RHEA:49576]
Member: cyclic pyranopterin monophosphate synthase (EC 4.6.1.17). Genes: moaC (ET464_11215, A0A4P6EZF1)
  (8S)-3',8-cyclo-7,8-dihydroguanosine 5'-triphosphate = cyclic pyranopterin phosphate + diphosphate [RHEA:49580]
Other members. Genes: ET464_11210 (A0A4P6F8U9)
